Integrated stress response (ISR) signaling pathway - Acidiferrobacter thiooxydans
KEGG pathway aty04156
Organism: Acidiferrobacter thiooxydans (Prokaryotes > Bacteria > other Gammaproteobacteria > Acidiferrobacter)
Derived from the reference map by orthology, which does not show that the pathway is active here.
Only part of this genome's gene assignments is listed here.
Class: Cellular Processes > Cell growth and death

## Genes
dnaK (A9R16_012050): molecular chaperone DnaK [K04043]
groL (A9R16_000505): chaperonin GroEL [K04077; EC 5.6.1.7]
htpG (A9R16_010705): molecular chaperone HtpG [K04079]
